LPS lipid A biosynthesis in Brachybacterium nesterenkovii

Class: Bacterial outer membrane biogenesis. Proteins placed by automatic annotation (unreviewed entries).

Member: glucosamine-1-phosphate N-acetyltransferase (EC 2.3.1.157); UDP-N-acetylglucosamine diphosphorylase (EC 2.7.7.23). Genes: glmU (FM110_12680, A0A1X6X899)
  alpha-D-glucosamine 1-phosphate + acetyl-CoA = N-acetyl-alpha-D-glucosamine 1-phosphate + CoA + H(+) [RHEA:13725]
  N-acetyl-alpha-D-glucosamine 1-phosphate + UTP + H(+) = UDP-N-acetyl-alpha-D-glucosamine + diphosphate [RHEA:13509]
